Organism: Arabidopsis thaliana
Source: MapMan bin assignment (PLAZA 5.0)

Genes assigned to this bin (2):
- AT4G33390 (WEAK CHLOROPLAST MOVEMENT UNDER BLUE LIGHT-like protein (DUF827))
- WEB1 (WEAK CHLOROPLAST MOVEMENT UNDER BLUE LIGHT-like protein (DUF827))

MapMan bin: Cytoskeleton organisation > plastid movement > WEB1-PMI2 actin filament reorganisation complex > component WEB1
Identifier: 20.5.7.1
Parent bin: Cytoskeleton organisation > plastid movement > WEB1-PMI2 actin filament reorganisation complex
